Nitrate reduction (assimilation) in Paenibacillus monticola

Class: Nitrogen metabolism. Proteins placed by automatic annotation (unreviewed entries).

Other members. Genes: GJB61_11440 (A0A7X2H562), GJB61_19845 (A0A7X2L2U4)
